FAD biosynthesis in Eutrema salsugineum

Class: Cofactor biosynthesis. Proteins placed by automatic annotation (unreviewed entries).

Other members. Genes: EUTSA_v10013886mg (V4LLS8)
